Organism: Setaria italica
Source: MapMan bin assignment (PLAZA 5.0)

Genes assigned to this bin (1):
- Seita.5G289600

MapMan bin: Protein modification > lipidation > N-terminal myristoylation > N-myristoyltransferase
Identifier: 18.3.1.1
Parent bin: Protein modification > lipidation > N-terminal myristoylation
